L-tyrosine biosynthesis in Staphylococcus argensis

Class: Amino-acid biosynthesis. Proteins placed by automatic annotation (unreviewed entries).

Sub-pathway: (4-hydroxyphenyl)pyruvate from prephenate (NAD(+) route)
Step 1 of 1: prephenate dehydrogenase (EC 1.3.1.12). Genes: CD039_04005 (A0A2K4FF33)
  prephenate + NAD(+) = 3-(4-hydroxyphenyl)pyruvate + CO2 + NADH [RHEA:13869]
